MapMan bin: Lipid metabolism > fatty acid biosynthesis > citrate shuttle > ATP-dependent citrate lyase heterodimer
Species: Avicennia marina
Database: MapMan bin assignment (PLAZA 5.0)
Identifier: 5.1.1.2
Parent bin: Lipid metabolism > fatty acid biosynthesis > citrate shuttle
Child terms with annotated genes: Lipid metabolism > fatty acid biosynthesis > citrate shuttle > ATP-dependent citrate lyase heterodimer > alpha chain (3); Lipid metabolism > fatty acid biosynthesis > citrate shuttle > ATP-dependent citrate lyase heterodimer > beta chain (2)

Lipid metabolism > fatty acid biosynthesis > citrate shuttle > ATP-dependent citrate lyase heterodimer > alpha chain (3):
MSTRG.7909, MSTRG.582, MSTRG.27915

Lipid metabolism > fatty acid biosynthesis > citrate shuttle > ATP-dependent citrate lyase heterodimer > beta chain (2):
MSTRG.10152 MSTRG.3858
